CDP-diacylglycerol biosynthesis in Mucilaginibacter achroorhodeus

Class: Phospholipid metabolism. Proteins placed by automatic annotation (unreviewed entries).

Sub-pathway: CDP-diacylglycerol from sn-glycerol 3-phosphate
Step 3 of 3: phosphatidate cytidylyltransferase (EC 2.7.7.41). Genes: FPZ42_05340 (A0A563UB82)
  a 1,2-diacyl-sn-glycero-3-phosphate + CTP + H(+) = a CDP-1,2-diacyl-sn-glycerol + diphosphate [RHEA:16229]
